TCA cycle in Bacillus farraginis DSM 16013
Subsystem of EMBL GEMs Bacillus farraginis DSM 16013, a genome-scale metabolic model of Bacillus farraginis DSM 16013. It holds 3 reactions and 4 genes.
The model file names no subsystems; reactions are grouped by the subsystem or pathway that their identifiers have in BiGG, VMH, KEGG or MetaCyc, so a group may be only a fragment of its pathway.

1. Pyruvate carboxylase, EC 6.4.1.1
   ATP + Bicarbonate + Pyruvate => ADP + H+ + Oxaloacetate + Phosphate  (cytosol)
   Genes: WP_058002513.1 or WP_058002544.1

2. Pyruvate dehydrogenase (dihydrolipoamide dehydrogenase) reversible, EC 1.8.1.4
   NAD+ + Dihydrolipoamide => H+ + NADH + Lipoamide  (cytosol)
   Genes: WP_058003417.1 or WP_058004624.1

3. Oxoglutarate dehydrogenase (lipoamide), EC 1.2.4.2
   2-Oxoglutarate + H+ + Lipoamide <=> CO2 + S Succinyldihydrolipoamide  (cytosol)

Genes: WP_058002513.1, WP_058002544.1, WP_058003417.1, WP_058004624.1